# Flagellar assembly - Serratia grimesii
KEGG pathway sgri02040
Organism: Serratia grimesii (Prokaryotes > Bacteria > Enterobacteria > Serratia)
The steps and any description are KEGG's general ones. This genome's genes are matched to them by orthology.
Only part of this genome's gene assignments is listed here.
Class: Cellular Processes > Cell motility

Genes:
- flgA (SGBXF1_03004): flagellar basal body P-ring formation protein FlgA [K02386]
- flgB (SGBXF1_03003): flagellar basal-body rod protein FlgB [K02387]
- flgC (SGBXF1_03002): flagellar basal-body rod protein FlgC [K02388]
- flgD (SGBXF1_03001): flagellar basal-body rod modification protein FlgD [K02389]
- flgE (SGBXF1_03000): flagellar hook protein FlgE [K02390]
- flgF (SGBXF1_02999): flagellar basal-body rod protein FlgF [K02391]
- flgG (SGBXF1_02998): flagellar basal-body rod protein FlgG [K02392]
- flgH (SGBXF1_02997): flagellar L-ring protein FlgH [K02393]
- flgI (SGBXF1_02996): flagellar P-ring protein FlgI [K02394]
- flgJ (SGBXF1_02995): peptidoglycan hydrolase FlgJ [K02395]
- flgK (SGBXF1_02994): flagellar hook-associated protein 1 [K02396]
- flgL (SGBXF1_02993): flagellar hook-associated protein 3 FlgL [K02397]
- flgM (SGBXF1_03005): negative regulator of flagellin synthesis FlgM [K02398]
- flhA (SGBXF1_03010): flagellar biosynthesis protein FlhA [K02400]
- flhB (SGBXF1_03011): flagellar biosynthesis protein FlhB [K02401]
- flhC (SGBXF1_03022): flagellar transcriptional activator FlhC [K02402]
- flhD (SGBXF1_03023): flagellar transcriptional activator FlhD [K02403]
- fliA (SGBXF1_02970): RNA polymerase sigma factor FliA [K02405]
- fliC (SGBXF1_02971): flagellin [K02406]
- fliD (SGBXF1_02972): flagellar hook-associated protein 2 [K02407]
- fliE (SGBXF1_02979): flagellar hook-basal body complex protein FliE [K02408]
- fliF (SGBXF1_02980): flagellar M-ring protein FliF [K02409]
- fliG (SGBXF1_02981): flagellar motor switch protein FliG [K02410]
- fliH (SGBXF1_02982): flagellar assembly protein FliH [K02411]
- fliI (SGBXF1_02983): flagellum-specific ATP synthase [K02412; EC 7.4.2.8]
- fliJ (SGBXF1_02984): flagellar protein FliJ [K02413]
- fliK (SGBXF1_02985): flagellar hook-length control protein FliK [K02414]
- fliM (SGBXF1_02987): flagellar motor switch protein FliM [K02416]
- fliN (SGBXF1_02988): flagellar motor switch protein FliN [K02417]
- fliO (SGBXF1_02989): flagellar protein FliO/FliZ [K02418]
- fliP (SGBXF1_02990): flagellar biosynthesis protein FliP [K02419]
- fliQ (SGBXF1_02991): flagellar biosynthesis protein FliQ [K02420]
- fliR (SGBXF1_02992): flagellar biosynthesis protein FliR [K02421]
- fliS (SGBXF1_02973): flagellar secretion chaperone FliS [K02422]
- fliT (SGBXF1_02974): flagellar protein FliT [K02423]
- fliY_4 (SGBXF1_02967): L-cystine transport system substrate-binding protein [K02424]
- motA (SGBXF1_03021): chemotaxis protein MotA [K02556]
- motB (SGBXF1_03020): chemotaxis protein MotB [K02557]
- rpoD_2 (SGBXF1_04246): RNA polymerase primary sigma factor [K03086]
- rpoN (SGBXF1_04313): RNA polymerase sigma-54 factor [K03092]
- flhE (SGBXF1_03009): flagellar protein FlhE [K03516]
